A KEGG organism pathway
Organism: Microbacterium plantarum (Prokaryotes > Bacteria > Actinomycetota > Microbacterium)
The steps and any description are KEGG's general ones. This genome's genes are matched to them by orthology.
Only part of this genome's gene assignments is listed here.

[Reaction sequence 1 (genes listed for only part of it)]
1. Palmitoyl-CoA => trans-Hexadec-2-enoyl-CoA. Palmitoyl-CoA + FAD <=> trans-Hexadec-2-enoyl-CoA + FADH2 (R01279, EC 1.3.3.6). Catalysed by acyl-CoA oxidase: VC184_01230.
2. trans-Hexadec-2-enoyl-CoA <=> (S)-3-Hydroxyhexadecanoyl-CoA. (S)-3-Hydroxyhexadecanoyl-CoA <=> trans-Hexadec-2-enoyl-CoA + H2O (R04738, EC 4.2.1.17). Catalysed by enoyl-CoA hydratase: VC184_02235.
3. (S)-3-Hydroxyhexadecanoyl-CoA <=> 3-Oxopalmitoyl-CoA. Reaction R04737.
4. 3-Oxopalmitoyl-CoA <=> Tetradecanoyl-CoA + Acetyl-CoA. Tetradecanoyl-CoA + Acetyl-CoA <=> CoA + 3-Oxopalmitoyl-CoA (R03991, EC 2.3.1.16). Catalysed by acetyl-CoA acyltransferase: VC184_06150.
5. Tetradecanoyl-CoA => trans-Tetradec-2-enoyl-CoA. Tetradecanoyl-CoA + FAD <=> trans-Tetradec-2-enoyl-CoA + FADH2 (R03990, EC 1.3.3.6). Catalysed by acyl-CoA oxidase: VC184_01230.
6. trans-Tetradec-2-enoyl-CoA <=> (S)-3-Hydroxytetradecanoyl-CoA. (S)-3-Hydroxytetradecanoyl-CoA <=> trans-Tetradec-2-enoyl-CoA + H2O (R04740, EC 4.2.1.17). Catalysed by enoyl-CoA hydratase: VC184_02235.
7. (S)-3-Hydroxytetradecanoyl-CoA <=> 3-Oxotetradecanoyl-CoA. Reaction R04739.
8. 3-Oxotetradecanoyl-CoA <=> Lauroyl-CoA + Acetyl-CoA. Lauroyl-CoA + Acetyl-CoA <=> CoA + 3-Oxotetradecanoyl-CoA (R03858, EC 2.3.1.16). Catalysed by acetyl-CoA acyltransferase: VC184_06150.
9. Lauroyl-CoA => 2-trans-Dodecenoyl-CoA. Lauroyl-CoA + FAD <=> 2-trans-Dodecenoyl-CoA + FADH2 (R03857, EC 1.3.3.6). Catalysed by acyl-CoA oxidase: VC184_01230.
10. 2-trans-Dodecenoyl-CoA <=> (S)-3-Hydroxydodecanoyl-CoA. (S)-3-Hydroxydodecanoyl-CoA <=> 2-trans-Dodecenoyl-CoA + H2O (R04170, EC 4.2.1.17). Catalysed by enoyl-CoA hydratase: VC184_02235.
11. (S)-3-Hydroxydodecanoyl-CoA <=> 3-Oxododecanoyl-CoA. Reaction R04741.
12. 3-Oxododecanoyl-CoA <=> Decanoyl-CoA + Acetyl-CoA. Decanoyl-CoA + Acetyl-CoA <=> CoA + 3-Oxododecanoyl-CoA (R04742, EC 2.3.1.16). Catalysed by acetyl-CoA acyltransferase: VC184_06150.
13. Decanoyl-CoA => trans-Dec-2-enoyl-CoA. Decanoyl-CoA + FAD <=> trans-Dec-2-enoyl-CoA + FADH2 (R04754, EC 1.3.3.6). Catalysed by acyl-CoA oxidase: VC184_01230.
14. trans-Dec-2-enoyl-CoA <=> (S)-Hydroxydecanoyl-CoA. (S)-Hydroxydecanoyl-CoA <=> trans-Dec-2-enoyl-CoA + H2O (R04744, EC 4.2.1.17). Catalysed by enoyl-CoA hydratase: VC184_02235.
15. (S)-Hydroxydecanoyl-CoA <=> 3-Oxodecanoyl-CoA. Reaction R04743.
16. 3-Oxodecanoyl-CoA <=> Octanoyl-CoA + Acetyl-CoA. Octanoyl-CoA + Acetyl-CoA <=> CoA + 3-Oxodecanoyl-CoA (R03778, EC 2.3.1.16). Catalysed by acetyl-CoA acyltransferase: VC184_06150.
17. Octanoyl-CoA => trans-Oct-2-enoyl-CoA. Octanoyl-CoA + FAD <=> trans-Oct-2-enoyl-CoA + FADH2 (R03777, EC 1.3.3.6). Catalysed by acyl-CoA oxidase: VC184_01230.
18. trans-Oct-2-enoyl-CoA <=> (S)-3-Hydroxyoctanoyl-CoA. (S)-3-Hydroxyoctanoyl-CoA <=> trans-Oct-2-enoyl-CoA + H2O (R04746, EC 4.2.1.17). Catalysed by enoyl-CoA hydratase: VC184_02235.
19. (S)-3-Hydroxyoctanoyl-CoA <=> 3-Oxooctanoyl-CoA. Reaction R04745.
20. 3-Oxooctanoyl-CoA <=> Hexanoyl-CoA + Acetyl-CoA. Hexanoyl-CoA + Acetyl-CoA <=> CoA + 3-Oxooctanoyl-CoA (R04747, EC 2.3.1.16). Catalysed by acetyl-CoA acyltransferase: VC184_06150.
21. Hexanoyl-CoA => trans-Hex-2-enoyl-CoA. Hexanoyl-CoA + FAD <=> trans-Hex-2-enoyl-CoA + FADH2 (R04751, EC 1.3.3.6). Catalysed by acyl-CoA oxidase: VC184_01230.
22. trans-Hex-2-enoyl-CoA <=> (S)-Hydroxyhexanoyl-CoA. (S)-Hydroxyhexanoyl-CoA <=> trans-Hex-2-enoyl-CoA + H2O (R04749, EC 4.2.1.17). Catalysed by enoyl-CoA hydratase: VC184_02235.
23. (S)-Hydroxyhexanoyl-CoA <=> 3-Oxohexanoyl-CoA. Reaction R04748.
24. 3-Oxohexanoyl-CoA <=> Butanoyl-CoA + Acetyl-CoA. Acetyl-CoA + Butanoyl-CoA <=> CoA + 3-Oxohexanoyl-CoA (R01177, EC 2.3.1.16, 2.3.1.9). Catalysed by acetyl-CoA C-acetyltransferase: VC184_06715; acetyl-CoA acyltransferase: VC184_06150.
25. Butanoyl-CoA => Crotonoyl-CoA. Butanoyl-CoA + FAD <=> FADH2 + Crotonoyl-CoA (R01175, EC 1.3.3.6). Catalysed by acyl-CoA oxidase: VC184_01230.
26. Crotonoyl-CoA <=> (S)-3-Hydroxybutanoyl-CoA. (S)-3-Hydroxybutanoyl-CoA <=> Crotonoyl-CoA + H2O (R03026, EC 4.2.1.17). Catalysed by enoyl-CoA hydratase: VC184_02235.
27. (S)-3-Hydroxybutanoyl-CoA <=> Acetoacetyl-CoA. Reaction R01975.
28. Acetoacetyl-CoA <=> Acetyl-CoA. 2 Acetyl-CoA <=> CoA + Acetoacetyl-CoA (R00238, EC 2.3.1.16, 2.3.1.9). Catalysed by acetyl-CoA C-acetyltransferase: VC184_06715; acetyl-CoA acyltransferase: VC184_06150.

[Further reactions]
  Glutaryl-CoA => Crotonoyl-CoA. Glutaryl-CoA + FAD <=> FADH2 + Crotonoyl-CoA + CO2 (R02487, EC 1.3.8.6). Catalysed by glutaryl-CoA dehydrogenase: VC184_12795.
  Primary alcohol <=> Aldehyde. Primary alcohol + NAD+ <=> Aldehyde + NADH + H+ (R00623, EC 1.1.1.1). Catalysed by acetaldehyde dehydrogenase / alcohol dehydrogenase: adhE (VC184_05230).

The pathway described above: Fatty acid degradation - Microbacterium plantarum
KEGG pathway mpln00071
Class: Metabolism > Lipid metabolism
